# Pyrimidine metabolism - Alteromonas australica H 17
KEGG pathway aal00240
Organism: Alteromonas australica H 17 (Prokaryotes > Bacteria > other Gammaproteobacteria > Alteromonas)
Genes are placed on KEGG's reference pathway by orthology. The organism may not use every step.
Class: Metabolism > Nucleotide metabolism

Pyrimidine ribonucleotide biosynthesis, UMP => UDP/UTP,CDP/CTP (module M00052, complete in this genome):
1. UMP <=> UDP. ATP + UMP <=> ADP + UDP (R00158, EC 2.7.4.22). Catalysed by uridylate kinase: EP13_04785.
2. UDP <=> UTP. ATP + UDP <=> ADP + UTP (R00156, EC 2.7.4.6). Catalysed by nucleoside-diphosphate kinase: EP13_12970.
3. UTP => CTP. ATP + UTP + Ammonia <=> ADP + Orthophosphate + CTP (R00571, EC 6.3.4.2). Catalysed by CTP synthase: pyrG (EP13_04505). Alternatively: ATP + UTP + L-Glutamine + H2O <=> ADP + Orthophosphate + CTP + L-Glutamate (R00573, EC 6.3.4.2). Catalysed by CTP synthase: pyrG.
4. CTP <=> CDP. ATP + CDP <=> ADP + CTP (R00570, EC 2.7.4.6). Catalysed by nucleoside-diphosphate kinase: EP13_12970.

Deoxyribonucleotide biosynthesis, ADP/GDP/CDP/UDP => dATP/dGTP/dCTP/dUTP (module M00053, complete in this genome):
1. ADP => dADP. dADP + Thioredoxin disulfide + H2O <=> Thioredoxin + ADP (R02017, EC 1.17.4.1). Catalysed by ribonucleoside-diphosphate reductase alpha chain: EP13_10550; ribonucleoside-diphosphate reductase beta chain: EP13_10555.
2. dADP => dATP. ATP + dADP <=> ADP + dATP (R01137, EC 2.7.4.6). Catalysed by nucleoside-diphosphate kinase: EP13_12970.
3. New starting compound: GDP => dGDP. dGDP + Thioredoxin disulfide + H2O <=> GDP + Thioredoxin (R02019, EC 1.17.4.1). Catalysed by ribonucleoside-diphosphate reductase alpha chain: EP13_10550; ribonucleoside-diphosphate reductase beta chain: EP13_10555.
4. dGDP => dGTP. ATP + dGDP <=> ADP + dGTP (R01857, EC 2.7.4.6). Catalysed by nucleoside-diphosphate kinase: EP13_12970.
5. New starting compound: CDP => dCDP. dCDP + Thioredoxin disulfide + H2O <=> Thioredoxin + CDP (R02024, EC 1.17.4.1). Catalysed by ribonucleoside-diphosphate reductase alpha chain: EP13_10550; ribonucleoside-diphosphate reductase beta chain: EP13_10555.
6. dCDP <=> dCTP. ATP + dCDP <=> ADP + dCTP (R02326, EC 2.7.4.6). Catalysed by nucleoside-diphosphate kinase: EP13_12970.
7. New starting compound: UDP => dUDP. dUDP + Thioredoxin disulfide + H2O <=> Thioredoxin + UDP (R02018, EC 1.17.4.1). Catalysed by ribonucleoside-diphosphate reductase alpha chain: EP13_10550; ribonucleoside-diphosphate reductase beta chain: EP13_10555.
8. dUDP <=> dUTP. ATP + dUDP <=> ADP + dUTP (R02331, EC 2.7.4.6). Catalysed by nucleoside-diphosphate kinase: EP13_12970.

De novo pyrimidine biosynthesis, glutamine (+ PRPP) => UMP (module M00051, partly present):
1. L-Glutamine => Carbamoyl phosphate. 2 ATP + L-Glutamine + HCO3- + H2O <=> 2 ADP + Orthophosphate + L-Glutamate + Carbamoyl phosphate (R00575, EC 6.3.5.5). Catalysed by carbamoyl-phosphate synthase large subunit: carB (EP13_07450); carbamoyl-phosphate synthase small subunit: EP13_07445.
2. Carbamoyl phosphate => N-Carbamoyl-L-aspartate. Carbamoyl phosphate + L-Aspartate <=> Orthophosphate + N-Carbamoyl-L-aspartate (R01397, EC 2.1.3.2). Catalysed by aspartate carbamoyltransferase catalytic subunit: EP13_02125.
3. N-Carbamoyl-L-aspartate <=> (S)-Dihydroorotate. (S)-Dihydroorotate + H2O <=> N-Carbamoyl-L-aspartate (R01993, EC 3.5.2.3). Catalysed by dihydroorotase: EP13_17320.
4. (S)-Dihydroorotate <=> Orotate. (S)-Dihydroorotate + Quinone <=> Orotate + Hydroquinone (R01868, EC 1.3.5.2). Catalysed by dihydroorotate dehydrogenase: EP13_10045.
5. Orotate + 5-Phospho-alpha-D-ribose 1-diphosphate <=> Orotidine 5'-phosphate. Orotidine 5'-phosphate + Diphosphate <=> Orotate + 5-Phospho-alpha-D-ribose 1-diphosphate (R01870, EC 2.4.2.10). Catalysed by orotate phosphoribosyltransferase: pyrE (EP13_19025).
6. Orotidine 5'-phosphate => UMP. Orotidine 5'-phosphate <=> UMP + CO2 (R00965, EC 4.1.1.23). Catalysed by orotidine-5'-phosphate decarboxylase: EP13_10495.

Pyrimidine deoxyribonucleotide biosynthesis, UDP => dTTP (module M00938, partly present):
1. UDP => dUDP. Reaction R02018 (EP13_10550, EP13_10555), as in step 7 of module M00053.
2. dUDP <=> dUTP. Reaction R02331 (EP13_12970), as in step 8 of module M00053.
3. dUTP => dUMP. Reaction R02100. No gene is listed for this step.
4. dUMP => dTMP. dUMP + 5,10-Methylenetetrahydrofolate <=> Dihydrofolate + dTMP (R02101, EC 2.1.1.45). Catalysed by thymidylate synthase: EP13_03045.
5. dTMP => dTDP. ATP + dTMP <=> ADP + dTDP (R02094, EC 2.7.4.9). Catalysed by dTMP kinase: EP13_11095.
6. dTDP <=> dTTP. ATP + dTDP <=> ADP + dTTP (R02093, EC 2.7.4.6). Catalysed by nucleoside-diphosphate kinase: EP13_12970.

Pyrimidine degradation, uracil => beta-alanine, thymine => 3-aminoisobutanoate (module M00046, partly present):
1. Uracil <=> 5,6-Dihydrouracil. Reaction R00978 or R00977. No gene is listed for this step.
2. 5,6-Dihydrouracil <=> 3-Ureidopropionate. 5,6-Dihydrouracil + H2O <=> 3-Ureidopropionate (R02269, EC 3.5.2.2). Catalysed by dihydropyrimidinase: EP13_00620.
3. 3-Ureidopropionate => beta-Alanine. 3-Ureidopropionate + H2O <=> beta-Alanine + CO2 + Ammonia (R00905, EC 3.5.1.6). Catalysed by beta-ureidopropionase / N-carbamoyl-L-amino-acid hydrolase: EP13_00610, EP13_17945.
4. New starting compound: Thymine <=> (R)-5,6-Dihydrothymine. Reaction R01415 or R11026. No gene is listed for this step.
5. (R)-5,6-Dihydrothymine <=> (R)-3-Ureidoisobutyrate. (R)-5,6-Dihydrothymine + H2O <=> (R)-3-Ureidoisobutyrate (R03055, EC 3.5.2.2). Catalysed by dihydropyrimidinase: EP13_00620.
6. (R)-3-Ureidoisobutyrate => (R)-3-Amino-2-methylpropanoate. (R)-3-Ureidoisobutyrate + H2O <=> (R)-3-Amino-2-methylpropanoate + CO2 + Ammonia (R04666, EC 3.5.1.6). Catalysed by beta-ureidopropionase / N-carbamoyl-L-amino-acid hydrolase: EP13_00610, EP13_17945.

Further reactions:
- Uracil => (Z)-3-Ureidoacrylate peracid. Uracil + Reduced FMN + Oxygen <=> (Z)-3-Ureidoacrylate peracid + FMN (R09936, EC 1.14.99.46). Catalysed by pyrimidine oxygenase: EP13_18370.
- (Z)-3-Ureidoacrylate peracid => (Z)-3-Peroxyaminoacrylate. (Z)-3-Ureidoacrylate peracid + H2O <=> (Z)-3-Peroxyaminoacrylate + Carbamate (R09947, EC 3.5.1.110). Catalysed by ureidoacrylate peracid hydrolase: EP13_18365.
- Uracil => UMP. UMP + Diphosphate <=> Uracil + 5-Phospho-alpha-D-ribose 1-diphosphate (R00966, EC 2.4.2.9). Catalysed by uracil phosphoribosyltransferase: upp (EP13_13410).
- UMP => Uridine. UMP + H2O <=> Uridine + Orthophosphate (R00963, EC 3.1.3.5). Catalysed by 5'/3'-nucleotidase: EP13_02940.
- Uridine => UMP. ATP + Uridine <=> ADP + UMP (R00964, EC 2.7.1.48). Catalysed by uridine kinase: EP13_16385.
- UMP => Uracil. UMP + H2O <=> Uracil + D-Ribose 5-phosphate (R12955, EC 3.2.2.10). Catalysed by pyrimidine/purine-5'-nucleotide nucleosidase: EP13_04685.
- Uridine => UMP. UTP + Uridine <=> UDP + UMP (R00967). Catalysed by uridine kinase: EP13_16385.
- Uridine => UMP. GTP + Uridine <=> GDP + UMP (R00968, EC 2.7.1.48). Catalysed by uridine kinase: EP13_16385.
- Uridine => UMP. ITP + Uridine <=> IDP + UMP (R00970). Catalysed by uridine kinase: EP13_16385.
- Uridine <=> Uracil. Uridine + Orthophosphate <=> Uracil + alpha-D-Ribose 1-phosphate (R01876, EC 2.4.2.2). Catalysed by purine/pyrimidine-nucleoside phosphorylase: EP13_05360.
- Uridine => UMP. dGTP + Uridine <=> dGDP + UMP (R01880). Catalysed by uridine kinase: EP13_16385.
- Uridine => UMP. dTTP + Uridine <=> dTDP + UMP (R02097). Catalysed by uridine kinase: EP13_16385.
- Uridine => UMP. dCTP + Uridine <=> dCDP + UMP (R02327). Catalysed by uridine kinase: EP13_16385.
- Uridine => UMP. dUTP + Uridine <=> dUDP + UMP (R02332). Catalysed by uridine kinase: EP13_16385.
- dUMP => dUDP. ATP + dUMP <=> ADP + dUDP (R02098, EC 2.7.4.9). Catalysed by dTMP kinase: EP13_11095.
- dUMP => Deoxyuridine. dUMP + H2O <=> Deoxyuridine + Orthophosphate (R02102, EC 3.1.3.5, 3.1.3.89). Catalysed by 5'/3'-nucleotidase: EP13_02940; 5'-deoxynucleotidase: EP13_11005.
- Deoxyuridine => dUMP. ATP + Deoxyuridine <=> ADP + dUMP (R02099, EC 2.7.1.21). Catalysed by thymidine kinase: EP13_13400.
- dTMP => Thymidine. dTMP + H2O <=> Thymidine + Orthophosphate (R01569, EC 3.1.3.5, 3.1.3.89). Catalysed by 5'/3'-nucleotidase: EP13_02940; 5'-deoxynucleotidase: EP13_11005.
- Thymidine => dTMP. ATP + Thymidine <=> ADP + dTMP (R01567, EC 2.7.1.21). Catalysed by thymidine kinase: EP13_13400.
- dTMP => Thymine. dTMP + H2O <=> Thymine + 2-Deoxy-D-ribose 1-phosphate (R12956, EC 3.2.2.10). Catalysed by pyrimidine/purine-5'-nucleotide nucleosidase: EP13_04685.
- Thymidine <=> Thymine + 2-Deoxy-D-ribose 1-phosphate. Thymidine + Orthophosphate <=> Thymine + 2-Deoxy-D-ribose 1-phosphate (R01570, EC 2.4.2.2). Catalysed by purine/pyrimidine-nucleoside phosphorylase: EP13_05360.
- dTTP => dTMP. dTTP + H2O <=> dTMP + Diphosphate (R11323, EC 3.6.1.9, 3.6.1.-). Catalysed by nucleoside triphosphate diphosphatase: EP13_03710; nucleoside triphosphate pyrophosphatase: EP13_01220.
- Ureidoacrylate => Aminoacrylate + Carbamate. Ureidoacrylate + H2O <=> Aminoacrylate + Carbamate (R09980, EC 3.5.1.110). Catalysed by ureidoacrylate peracid hydrolase: EP13_18365.
- UTP => UMP. UTP + H2O <=> UMP + Diphosphate (R00662, EC 3.6.1.9, 3.6.1.-). Catalysed by nucleoside triphosphate diphosphatase: EP13_03710; nucleoside triphosphate pyrophosphatase: EP13_01220; UTP pyrophosphatase: EP13_06820.
- CTP => CMP. CTP + H2O <=> CMP + Diphosphate (R00515, EC 3.6.1.9, 3.6.1.-). Catalysed by nucleoside triphosphate diphosphatase: EP13_03710; nucleoside triphosphate pyrophosphatase: EP13_01220.
- CMP => Cytosine. CMP + H2O <=> Cytosine + D-Ribose 5-phosphate (R00510, EC 3.2.2.10). Catalysed by pyrimidine/purine-5'-nucleotide nucleosidase: EP13_04685.
- Cytosine <=> Cytidine. Cytidine + Orthophosphate <=> Cytosine + alpha-D-Ribose 1-phosphate (R02296, EC 2.4.2.2). Catalysed by purine/pyrimidine-nucleoside phosphorylase: EP13_05360.
- Cytidine => CMP. ATP + Cytidine <=> ADP + CMP (R00513, EC 2.7.1.48). Catalysed by uridine kinase: EP13_16385.
- CMP => Cytidine. CMP + H2O <=> Cytidine + Orthophosphate (R00511, EC 3.1.3.5). Catalysed by 5'/3'-nucleotidase: EP13_02940.
- Cytidine => CMP. UTP + Cytidine <=> UDP + CMP (R00516). Catalysed by uridine kinase: EP13_16385.
- CMP <=> CDP. ATP + CMP <=> ADP + CDP (R00512, EC 2.7.4.25). Catalysed by CMP/dCMP kinase: EP13_10525.
- dCMP => Deoxycytidine. dCMP + H2O <=> Deoxycytidine + Orthophosphate (R01664, EC 3.1.3.5, 3.1.3.89). Catalysed by 5'/3'-nucleotidase: EP13_02940; 5'-deoxynucleotidase: EP13_11005.
- dCMP <=> dCDP. ATP + dCMP <=> ADP + dCDP (R01665, EC 2.7.4.25). Catalysed by CMP/dCMP kinase: EP13_10525.
- 2'-Deoxy-5-hydroxymethylcytidine-5'-diphosphate => 2'-Deoxy-5-hydroxymethylcytidine-5'-triphosphate. 2'-Deoxy-5-hydroxymethylcytidine-5'-diphosphate + ATP <=> 2'-Deoxy-5-hydroxymethylcytidine-5'-triphosphate + ADP (R00139, EC 2.7.4.6). Catalysed by nucleoside-diphosphate kinase: EP13_12970.
- Deoxycytidine => Deoxyuridine. Deoxycytidine + H2O <=> Deoxyuridine + Ammonia (R02485, EC 3.5.4.5). Catalysed by cytidine deaminase: EP13_09325.
- dCTP => dUTP. dCTP + H2O <=> dUTP + Ammonia (R02325, EC 3.5.4.13). Catalysed by dCTP deaminase: EP13_11850.
- Cytidine => CMP. GTP + Cytidine <=> GDP + CMP (R00517, EC 2.7.1.48). Catalysed by uridine kinase: EP13_16385.
- Cytidine => CMP. dATP + Cytidine <=> dADP + CMP (R01548). Catalysed by uridine kinase: EP13_16385.
- Cytidine => Uridine. Cytidine + H2O <=> Uridine + Ammonia (R01878, EC 3.5.4.5). Catalysed by cytidine deaminase: EP13_09325.
- Cytidine => CMP. dGTP + Cytidine <=> dGDP + CMP (R02091). Catalysed by uridine kinase: EP13_16385.
- Cytidine => CMP. dCTP + Cytidine <=> dCDP + CMP (R02371). Catalysed by uridine kinase: EP13_16385.
- Cytidine => CMP. dUTP + Cytidine <=> dUDP + CMP (R02372). Catalysed by uridine kinase: EP13_16385.
- 3'-UMP => Uridine. 3'-UMP + H2O <=> Uridine + Orthophosphate (R01877, EC 3.1.3.6). Catalysed by 5'/3'-nucleotidase: EP13_02940.
- 3'-CMP => Cytidine. 3'-CMP + H2O <=> Cytidine + Orthophosphate (R02370, EC 3.1.3.6). Catalysed by 5'/3'-nucleotidase: EP13_02940.

Modules complete in this genome:
- Pyrimidine ribonucleotide biosynthesis, UMP => UDP/UTP,CDP/CTP (M00052)
- Deoxyribonucleotide biosynthesis, ADP/GDP/CDP/UDP => dATP/dGTP/dCTP/dUTP (M00053)
